L-histidine biosynthesis in Exobacillus caeni

Class: Amino-acid biosynthesis. Proteins placed by automatic annotation (unreviewed entries).

Sub-pathway: L-histidine from 5-phospho-alpha-D-ribose 1-diphosphate
Step 1 of 9: ATP phosphoribosyltransferase (EC 2.4.2.17). Genes: hisG (FCL54_05290, A0A5R9F7P3)
  1-(5-phospho-beta-D-ribosyl)-ATP + diphosphate = 5-phospho-alpha-D-ribose 1-diphosphate + ATP [RHEA:18473]
Step 3 of 9: phosphoribosyl-AMP cyclohydrolase (EC 3.5.4.19); phosphoribosyl-ATP diphosphatase (EC 3.6.1.31). Genes: hisI (FCL54_05320, A0A5R9FG86)
  1-(5-phospho-beta-D-ribosyl)-5'-AMP + H2O = 1-(5-phospho-beta-D-ribosyl)-5-[(5-phospho-beta-D-ribosylamino)methylideneamino]imidazole-4-carboxamide [RHEA:20049]
  1-(5-phospho-beta-D-ribosyl)-ATP + H2O = 1-(5-phospho-beta-D-ribosyl)-5'-AMP + diphosphate + H(+) [RHEA:22828]
Step 4 of 9: 1-(5-phosphoribosyl)-5-[(5-phosphoribosylamino)methylideneamino]imidazole-4-carboxamide isomerase (EC 5.3.1.16). Genes: hisA (FCL54_05310, A0A5R9FCE3)
  1-(5-phospho-beta-D-ribosyl)-5-[(5-phospho-beta-D-ribosylamino)methylideneamino]imidazole-4-carboxamide = 5-[(5-phospho-1-deoxy-D-ribulos-1-ylimino)methylamino]-1-(5-phospho-beta-D-ribosyl)imidazole-4-carboxamide [RHEA:15469]
Step 5 of 9: imidazole glycerol-phosphate synthase (EC 4.3.2.10). Genes: hisF (FCL54_05315, A0A5R9FDB4)
  5-[(5-phospho-1-deoxy-D-ribulos-1-ylimino)methylamino]-1-(5-phospho-beta-D-ribosyl)imidazole-4-carboxamide + L-glutamine = D-erythro-1-(imidazol-4-yl)glycerol 3-phosphate + 5-amino-1-(5-phospho-beta-D-ribosyl)imidazole-4-carboxamide + L-glutamate + H(+) [RHEA:24793]
Step 5 of 9: imidazole glycerol-phosphate synthase (EC 4.3.2.10); glutaminase (EC 3.5.1.2). Genes: hisH (FCL54_05305, A0A5R9F4E2)
  5-[(5-phospho-1-deoxy-D-ribulos-1-ylimino)methylamino]-1-(5-phospho-beta-D-ribosyl)imidazole-4-carboxamide + L-glutamine = D-erythro-1-(imidazol-4-yl)glycerol 3-phosphate + 5-amino-1-(5-phospho-beta-D-ribosyl)imidazole-4-carboxamide + L-glutamate + H(+) [RHEA:24793]
  L-glutamine + H2O = L-glutamate + NH4(+) [RHEA:15889]
Step 6 of 9: imidazoleglycerol-phosphate dehydratase (EC 4.2.1.19). Genes: hisB (FCL54_05300, A0A5R9F6A8)
  D-erythro-1-(imidazol-4-yl)glycerol 3-phosphate = 3-(imidazol-4-yl)-2-oxopropyl phosphate + H2O [RHEA:11040]
Step 7 of 9: histidinol-phosphate transaminase (EC 2.6.1.9). Genes: hisC (FCL54_22675, A0A5R9EY93), hisC (FCL54_18090, A0A5R9F848)
  L-histidinol phosphate + 2-oxoglutarate = 3-(imidazol-4-yl)-2-oxopropyl phosphate + L-glutamate [RHEA:23744]
Step 8 of 9: histidinol-phosphatase (EC 3.1.3.15). Genes: FCL54_19180 (A0A5R9F768), hisJ (FCL54_01940, A0A5R9FHP4)
  L-histidinol phosphate + H2O = L-histidinol + phosphate [RHEA:14465]
Step 9 of 9: histidinol dehydrogenase (EC 1.1.1.23). Genes: hisD (FCL54_05295, A0A5R9F8H7)
  L-histidinol + 2 NAD(+) + H2O = L-histidine + 2 NADH + 3 H(+) [RHEA:20641]

Not placed at a step:
Other members. Genes: hisZ (FCL54_05285, A0A5R9FA72)
